# Lipopolysaccharide biosynthesis - Mesorhizobium huakuii
KEGG pathway mhua00540
Organism: Mesorhizobium huakuii (Prokaryotes > Bacteria > Alphaproteobacteria > Mesorhizobium)
The steps and any description are KEGG's general ones. This genome's genes are matched to them by orthology.
Class: Metabolism > Glycan biosynthesis and metabolism

Lipopolysaccharide (LPS) is the major component of the outer membrane of Gram-negative bacteria consisting of three domains: a hydrophobic anchor called lipid A, a non-repeating core oligosaccharide (OS) and a repetitive glycan polymer called O-antigen or O-polysaccharide (O-PS). The enzymes for the biosynthesis of lipid A are well conserved among Gram-negative bacterial species. The core OS connecting lipid A with O-antigen is divided into inner and outer parts. Five core types, K-12 and R1-R4, are identified in Escherichia coli, with the common inner part composed of Kdo (ketodeoxyoctulosonic acid) and Hep (heptose) residues and the outer part made of various sugar residues. O-antigen is the most variable part used for serotyping of pathogenic Escherichia coli, where about 170 types are known. All three domains are involved in toxicity, pathogenicity, antimicrobial resistance and other activities.

KDO2-lipid A biosynthesis, Raetz pathway, LpxL-LpxM type (module M00060, partly present):
(1) UDP-N-acetyl-alpha-D-glucosamine => UDP-3-O-(3-hydroxytetradecanoyl)-N-acetylglucosamine. (3R)-3-Hydroxytetradecanoyl-[acyl-carrier protein] + UDP-N-acetyl-alpha-D-glucosamine <=> Acyl-carrier protein + UDP-3-O-(3-hydroxytetradecanoyl)-N-acetylglucosamine (R04567, EC 2.3.1.129). Catalysed by UDP-N-acetylglucosamine acyltransferase: lpxA (MCHK_2336).
(2) UDP-3-O-(3-hydroxytetradecanoyl)-N-acetylglucosamine => UDP-3-O-(3-hydroxytetradecanoyl)-D-glucosamine. UDP-3-O-(3-hydroxytetradecanoyl)-N-acetylglucosamine + H2O <=> UDP-3-O-(3-hydroxytetradecanoyl)-D-glucosamine + Acetate (R04587, EC 3.5.1.108). Catalysed by UDP-3-O-[3-hydroxymyristoyl] N-acetylglucosamine deacetylase: MCHK_3169.
(3) UDP-3-O-(3-hydroxytetradecanoyl)-D-glucosamine => UDP-2,3-bis(3-hydroxytetradecanoyl)glucosamine. UDP-3-O-(3-hydroxytetradecanoyl)-D-glucosamine + (3R)-3-Hydroxytetradecanoyl-[acyl-carrier protein] <=> UDP-2,3-bis(3-hydroxytetradecanoyl)glucosamine + Acyl-carrier protein (R04550, EC 2.3.1.191). Catalysed by UDP-3-O-[3-hydroxymyristoyl] glucosamine N-acyltransferase: lpxD (MCHK_2338).
(4) UDP-2,3-bis(3-hydroxytetradecanoyl)glucosamine => Lipid X. UDP-2,3-bis(3-hydroxytetradecanoyl)glucosamine + H2O <=> UMP + Lipid X (R04549, EC 3.6.1.54). Catalysed by UDP-2,3-diacylglucosamine hydrolase: MCHK_2335.
(5) UDP-2,3-bis(3-hydroxytetradecanoyl)glucosamine + Lipid X => Lipid A disaccharide. UDP-2,3-bis(3-hydroxytetradecanoyl)glucosamine + Lipid X <=> UDP + Lipid A disaccharide (R04606, EC 2.4.1.182). Catalysed by lipid-A-disaccharide synthase: lpxB (MCHK_2334).
(6) Lipid A disaccharide => 2,3,2'3'-Tetrakis(3-hydroxytetradecanoyl)-D-glucosaminyl-1,6-beta-D-glucosamine 1,4'-bisphosphate. ATP + Lipid A disaccharide <=> ADP + 2,3,2'3'-Tetrakis(3-hydroxytetradecanoyl)-D-glucosaminyl-1,6-beta-D-glucosamine 1,4'-bisphosphate (R04657, EC 2.7.1.130). Catalysed by tetraacyldisaccharide 4'-kinase: MCHK_1590.
(7) 2,3,2'3'-Tetrakis(3-hydroxytetradecanoyl)-D-glucosaminyl-1,6-beta-D-glucosamine 1,4'-bisphosphate => 3-Deoxy-D-manno-octulosonyl-lipid IV(A). 2,3,2'3'-Tetrakis(3-hydroxytetradecanoyl)-D-glucosaminyl-1,6-beta-D-glucosamine 1,4'-bisphosphate + CMP-3-deoxy-D-manno-octulosonate <=> 3-Deoxy-D-manno-octulosonyl-lipid IV(A) + CMP (R04658, EC 2.4.99.12). Catalysed by 3-deoxy-D-manno-octulosonic-acid transferase: MCHK_1589.
(8) 3-Deoxy-D-manno-octulosonyl-lipid IV(A) => KDO2-lipid IVA. 3-Deoxy-D-manno-octulosonyl-lipid IV(A) + CMP-3-deoxy-D-manno-octulosonate <=> KDO2-lipid IVA + CMP (R05074, EC 2.4.99.13). Catalysed by 3-deoxy-D-manno-octulosonic-acid transferase: MCHK_1589.
(9) KDO2-lipid IVA => Lauroyl-KDO2-lipid IV(A). Dodecanoyl-[acyl-carrier protein] + KDO2-lipid IVA <=> Lauroyl-KDO2-lipid IV(A) + Acyl-carrier protein (R05146, EC 2.3.1.241). Catalysed by Kdo2-lipid IVA lauroyltransferase/acyltransferase: MCHK_2827.
(10) Lauroyl-KDO2-lipid IV(A) => KDO2-lipid A. Reaction R05075. No gene is listed for this step.

Further reactions:
* Octadecanoyl-[acyl-carrier protein] + H. pylori KDO2-lipid IVA <=> Stearoyl-KDO2-lipid IVA + Acyl-carrier protein (R12193, EC 2.3.1.-). Catalysed by Kdo2-lipid IVA lauroyltransferase/acyltransferase: MCHK_2827.
* 3-Deoxy-D-manno-octulosonyl-lipid IV(A) + CMP-3-deoxy-D-manno-octulosonate <=> Di[3-deoxy-D-manno-octulosonyl]-lipid IV(A) + CMP (R06285, EC 2.4.99.13). Catalysed by 3-deoxy-D-manno-octulosonic-acid transferase: MCHK_1589.

Other genes on the map:
* waaC (MCHK_4166): lipopolysaccharide heptosyltransferase I [K02841; EC 2.4.99.23]
* waaF (MCHK_4165): lipopolysaccharide heptosyltransferase II [K02843; EC 2.4.99.24]
